2-deoxy-D-ribose 1-phosphate degradation in Williamsoniiplasma somnilux

Class: Carbohydrate degradation. Proteins placed by automatic annotation (unreviewed entries).

Sub-pathway: D-glyceraldehyde 3-phosphate and acetaldehyde from 2-deoxy-alpha-D-ribose 1-phosphate
Step 2 of 2: deoxyribose-phosphate aldolase (EC 4.1.2.4). Genes: deoC (ESOMN_v1c00300, A0A2K8NXY8)
  2-deoxy-D-ribose 5-phosphate = D-glyceraldehyde 3-phosphate + acetaldehyde [RHEA:12821]
